A KEGG organism pathway
Organism: Leptospira biflexa serovar Patoc Patoc 1 (Paris) (Prokaryotes > Bacteria > Spirochaetota > Leptospira)
The steps and any description are KEGG's general ones. This genome's genes are matched to them by orthology.

## Reaction sequence 1 (genes listed for only part of it)
1) D-Glucose 1-phosphate => dTDP-glucose. dTTP + D-Glucose 1-phosphate <=> Diphosphate + dTDP-glucose (R02328, EC 2.7.7.24). Catalysed by glucose-1-phosphate thymidylyltransferase: rmlA (LEPBI_I2040), rfbA (LEPBI_I0518).
2) dTDP-glucose => dTDP-4-oxo-6-deoxy-D-glucose. dTDP-glucose <=> dTDP-4-oxo-6-deoxy-D-glucose + H2O (R06513, EC 4.2.1.46). Catalysed by dTDP-glucose 4,6-dehydratase: rmlB (LEPBI_I2039).
3) dTDP-4-oxo-6-deoxy-D-glucose => dTDP-4-dehydro-beta-L-rhamnose. Reaction R06514. No gene is listed for this step.
4) dTDP-4-dehydro-beta-L-rhamnose => dTDP-L-rhamnose. Reaction R02777. No gene is listed for this step.

## Compounds on the reference map, across all species
D-Glucose 1-phosphate; dTDP-4-dehydro-beta-L-rhamnose; dTDP-glucose; dTDP-6-deoxy-beta-L-talose; dTDP-L-rhamnose; dTDP-4-amino-4,6-dideoxy-D-glucose; dTDP-D-glucuronate; dTDP-3,4-dioxo-2,6-dideoxy-D-glucose; dTDP-D-fucose; dTDP-4-dimethylamino-4,6-dideoxy-5-C-methyl-D-allose; dTDP-4-oxo-5-C-methyl-L-rhamnose; dTDP-4-amino-4,6-dideoxy-5-C-methyl-D-allose; dTDP-4-oxo-6-deoxy-D-glucose; dTDP-3-oxo-6-deoxy-D-glucose; dTDP-3-oxo-4,6-dideoxy-D-glucose; dTDP-3-amino-3,4,6-trideoxy-D-glucose; dTDP-D-desosamine; dTDP-6-deoxy-D-allose; dTDP-3-methyl-4-oxo-2,6-dideoxy-L-allose; dTDP-L-mycarose; Maltol; dTDP-L-megosamine; dTDP-L-olivose; dTDP-L-oleandrose; dTDP-4-oxo-2,6-dideoxy-D-glucose; dTDP-3-amino-3,6-dideoxy-D-glucose; dTDP-4-oxo-6-deoxy-D-allose; dTDP-4-oxo-2,6-dideoxy-L-mannose; dTDP-4-oxo-2,6-dideoxy-D-allose; dTDP-D-mycaminose; dTDP-3-amino-2,3,6-trideoxy-4-keto-D-glucose; dTDP-5-dimethyl-L-lyxose; dTDP-3-oxo-2,6-dideoxy-D-glucose; dTDP-2,6-dideoxy-D-kanosamine; dTDP-D-angolosamine; dTDP-4-oxo-2,3,6-trideoxy-D-glucose; dTDP-4-amino-2,3,4,6-tetradeoxy-D-glucose; dTDP-D-forosamine; dTDP-3-methyl-4-oxo-2,6-dideoxy-D-glucose; dTDP-3-amino-3,6-dideoxy-alpha-D-galactopyranose; dTDP-3-dimethylamino-3,6-dideoxy-alpha-D-galactopyranose; dTDP-3-dehydro-6-deoxy-alpha-D-galactopyranose; dTDP-3-acetamido-3,6-dideoxy-alpha-D-galactopyranose; dTDP-alpha-D-fucofuranose; dTDP-3-O-methyl-4-oxo-2,6-dideoxy-L-mannose; dTDP-3-N,N-dimethylamino-2,3,6-trideoxy-4-keto-D-glucose; dTDP-3-N,N-dimethylamino-4-oxo-2,3,6-trideoxy-L-allose; dTDP-4-hydroxyamino-4,6-dideoxy-alpha-D-glucose; dTDP-4-deoxy-4-thio-alpha-D-digitoxose; dTDP-3-O-methyl-beta-L-rhamnose; dTDP-4-oxo-alpha-D-xylose; dTDP-4-oxo-2-deoxy-alpha-D-pentos-2-ene; dTDP-4-oxo-2-deoxy-beta-L-xylose; dTDP-4-amino-2,4-dideoxy-beta-L-xylose; dTDP-4-methylamino-2,4-dideoxy-beta-L-xylose; dTDP-4-ethylamino-3-O-methyl-2,4-dideoxy-L-threo-pentopyranose; dTDP-3-methyl-4-oxo-alpha-D-ribopyranose; dTDP-madurosamine

The pathway described above: Polyketide sugar unit biosynthesis - Leptospira biflexa serovar Patoc Patoc 1 (Paris)
KEGG pathway lbi00523
Class: Metabolism > Metabolism of terpenoids and polyketides

## Related pathways
Novobiocin biosynthesis; Amino sugar and nucleotide sugar metabolism; Streptomycin biosynthesis
